# Wnt signaling pathway - Acanthaster planci (crown-of-thorns starfish)
KEGG pathway aplc04310
Organism: Acanthaster planci (crown-of-thorns starfish) (Eukaryotes > Animals > other Deuterostomes > Echinoderms)
The steps and any description are KEGG's general ones. This genome's genes are matched to them by orthology.
Class: Environmental Information Processing > Signal transduction

Wnt proteins are secreted morphogens that are required for basic developmental processes, such as cell-fate specification, progenitor-cell proliferation and the control of asymmetric cell division, in many different species and organs. There are at least three different Wnt pathways: the canonical pathway, the planar cell polarity (PCP) pathway and the Wnt/Ca2+ pathway. In the canonical Wnt pathway, the major effect of Wnt ligand binding to its receptor is the stabilization of cytoplasmic beta-catenin through inhibition of the bea-catenin degradation complex. Beta-catenin is then free to enter the nucleus and activate Wnt-regulated genes through its interaction with TCF (T-cell factor) family transcription factors and concomitant recruitment of coactivators. Planar cell polarity (PCP) signaling leads to the activation of the small GTPases RHOA (RAS homologue gene-family member A) and RAC1, which activate the stress kinase JNK (Jun N-terminal kinase) and ROCK (RHO-associated coiled-coil-containing protein kinase 1) and leads to remodelling of the cytoskeleton and changes in cell adhesion and motility. WNT-Ca2+ signalling is mediated through G proteins and phospholipases and leads to transient increases in cytoplasmic free calcium that subsequently activate the kinase PKC (protein kinase C) and CAMKII (calcium calmodulin mediated kinase II) and the phosphatase calcineurin.

Interactions and regulation (reference wiring, genes placed by orthology):
* Key: -> activation, -| inhibition, => induced expression, =| repressed expression, --- binding, -+- dissociation, ..> indirect effect, -/- lost interaction, ... state change.
* 110978811 [RSPO2] is linked to 110978497 [LGR6] (relation type not given)
* 110978811 [RSPO2] -| 110989428 [ZNRF3]
* 110989428 [ZNRF3] -| fzd4 group (fzd4, 110991234 [FZD5_8], 110990217 [FZD1_7], 110984665 [FZD9_10])
* fzd4 group ..> 110978958 [DVL]
* 110978958 [DVL] -| 110988900 [GSK3B]
* 110978958 [DVL] --- 110982179 [CSNK2A]/110988499 [CSNK2B]
* 110988900 [GSK3B] -| ctnnb1 (phosphorylation)
* ctnnb1 -> 110984316 [TCF7L2]
* 110984316 [TCF7L2] => 110980035 [MYC]; 110977802 [JUN]; 110991230 [CCND2]; 110977089 [NR1C2]
* porcn -> wnt4 group (wnt4, wnt6, wnt16, wnt1, 110984921 [WNT2], 110985570 [WNT3], 110974216 [WNT5], 110981351 [WNT7], 110988535 [WNT7], 110980473 [WNT8], 110983723 [WNT9], 110983430 [WNT10])
* wnt4 group -> fzd4 group; 110987701 [LRP5_6]
* 110987701 [LRP5_6] --- fzd4 group
* notum/LOC110989400/LOC110990003 -| wnt4 group
* 110982396 [FRZB]/110982377 [SFRP5] -| wnt4 group; fzd4 group
* 110977700 [PKA] --- psen1
* 110977700 [PKA] -| 110988900 [GSK3B]
* 110977700 [PKA] phosphorylates ctnnb1
* psen1 -> ctnnb1
* 110973796 [CSNK1A]/110985091 [CSNK1A]/110985113 [CSNK1A] --- 110976115 [AXIN1]; ctnnb1
* 110976115 [AXIN1] --- 110973754 [CSNK1E]; 110978958 [DVL]; 110988900 [GSK3B]; apc; ctnnb1
* apc --- ctnnb1; 110978958 [DVL]
* map3k7 phosphorylates nlk
* nlk -| 110984316 [TCF7L2] (phosphorylation)
* 110973619 [SIRT1] -| ctnnb1
* ruvbl1 --- 110984316 [TCF7L2]; ctnnb1
* 110974480 [SMAD4] -> 110984316 [TCF7L2]
* 110988623 [EP300] --- 110984316 [TCF7L2]
* 110973211 [DKK1_2_4] -| 110987701 [LRP5_6]
* 110983786 [BAMBI] -> 110987701 [LRP5_6]; fzd4 group (binding/association)
* 110983786 [BAMBI] -> 110978958 [DVL]
* 110974773 [APCDD1] -| wnt4 group; 110987701 [LRP5_6]
* 110986629 [NKD] -> 110978958 [DVL]
* 110986629 [NKD] -| 110978958 [DVL]
* 110978958 [DVL] ..> 110979701 [RAC1]/110979724 [RAC1]/110981674 [RAC1]
* 110978958 [DVL] --- 110984957 [VANGL]; 110974185 [PRICKLE]
* 110974185 [PRICKLE] --- 110984957 [VANGL]
* 110979701 [RAC1]/110979724 [RAC1]/110981674 [RAC1] -> LOC110979079
* apc --- skp1
* skp1 --- 110977957 [TBL1]
* 110977957 [TBL1] --- apc
* 110977957 [TBL1] ubiquitinates ctnnb1
* siah1 --- 110976414 [CACYBP]; ctnnb1
* 110976414 [CACYBP] --- skp1
* 110983423 [FBXW1_11] ubiquitinates ctnnb1
* 110983423 [FBXW1_11] --- skp1
* skp1 --- cul1
* cul1 --- 110984414 [RBX1]
* LOC110978645 -| 110984316 [TCF7L2]
* 110973809 [CTBP] -| 110984316 [TCF7L2]
* 110982404 [GRO] -| 110984316 [TCF7L2]
* 110981225 [CTNND2] -| 110984316 [TCF7L2]
* 110974181 [RHOA] ..> LOC110979079
* 110974181 [RHOA] -+- LOC110982891
* 110974181 [RHOA] -> 110985687 [ROCK2]
* LOC110982891 --- 110978958 [DVL]
* fzd4 group --- LOC110987221; ryk
* 110986495 [INVS] --- 110978958 [DVL]
* 110974216 [WNT5] -> fzd4 group
* fzd4 group ..> plcb4/110979269 [PLCB]
* plcb4/110979269 [PLCB] is linked to 110977564 [CAMK2] and 110980404 [PPP3C]/110974414 [PPP3R] via Calcium cation

Genes:
* porcn (110988533): protein-serine O-palmitoleoyltransferase porcupine-like isoform X1 [K00181; EC 2.3.1.250]
* wnt1 (110984810): protein Wnt-1-like [K03209]
* 110984921: protein Wnt-2b-A-like [K00182]
* 110985570: protein Wnt-3a-like [K00312]
* wnt4 (110984610): protein Wnt-4-like [K00408]
* 110974216: protein Wnt-5b-like [K00444]
* wnt6 (110984744): protein Wnt-6-like [K00445]
* 110981351: protein Wnt-7a-like [K00572]
* 110988535: protein Wnt-7b-like [K00572]
* 110980473: protein Wnt-8-like [K00714]
* 110983723: protein Wnt-9a-like [K01064]
* 110983430: protein Wnt-10b-like [K01357]
* wnt16 (110986453): protein Wnt-16-like [K01558]
* notum (110978889): palmitoleoyl-protein carboxylesterase notum1'-like isoform X1 [K19882; EC 3.1.1.98]
* LOC110989400 (110989400): pectin acetylesterase 5-like isoform X1 [K19882; EC 3.1.1.98]
* LOC110990003 (110990003): pectin acetylesterase 11-like [K19882; EC 3.1.1.98]
* 110973211: dickkopf-related protein 2-like [K02165]
* 110982396: secreted frizzled-related protein 3-like [K25481]
* 110982377: secreted frizzled-related protein 5-like isoform X1 [K02222]
* 110978811: R-spondin-2-like [K23097]
* 110978497: leucine-rich repeat-containing G-protein coupled receptor 5-like [K08399]
* 110989428: E3 ubiquitin-protein ligase ZNRF3-like [K16273; EC 2.3.2.27]
* 110990217: frizzled-2-like [K02432]
* fzd4 (110974656): frizzled-4-like [K02354]
* 110991234: frizzled-5-like [K02375]
* 110984665: frizzled-9-like [K02842]
* 110987701: low-density lipoprotein receptor-related protein 6-like [K03068]
* 110983786: BMP and activin membrane-bound inhibitor homolog isoform X1 [K10162]
* 110974773: protein APCDD1-like [K25812]
* 110973754: casein kinase I-like isoform X1 [K08960; EC 2.7.11.1]
* 110978958: segment polarity protein dishevelled homolog DVL-3-like [K02353]
* 110982179: casein kinase II subunit alpha [K03097; EC 2.7.11.1]
* 110988499: casein kinase II subunit beta [K03115]
* 110986629: protein naked cuticle homolog 1-like [K03213]
* 110988900: glycogen synthase kinase-3 beta-like [K03083; EC 2.7.11.26]
* ctnnb1 (110989627): catenin beta-like [K02105]
* 110976115: axin-1-like isoform X1 [K02157]
* apc (110987304): adenomatous polyposis coli protein-like isoform X1 [K02085]
* 110973796: casein kinase I-like [K08957; EC 2.7.11.1]
* 110985091: casein kinase I-like [K08957; EC 2.7.11.1]
* 110985113: casein kinase I [K08957; EC 2.7.11.1]
* 110984316: transcription factor 7-like 2 [K04491]
* 110981820: protein chibby homolog 1-like [K23402]
* mcc (110977240): colorectal mutant cancer protein-like isoform X1 [K26734]
* 110973619: NAD-dependent protein deacetylase sirtuin-1-like [K11411; EC 2.3.1.286]
* LOC110978645 (110978645): transcription factor SOX-8-like [K04495]
* 110973809: C-terminal-binding protein 1-like isoform X1 [K04496; EC 1.1.1.428]
* 110982404: protein groucho-1-like [K04497]
* 110981225: catenin delta-2-like isoform X1 [K23491]
* 110988623: CREB-binding protein-like isoform X1 [K04498; EC 2.3.1.48]
* ruvbl1 (110974166): ruvB-like 1 [K04499; EC 5.6.2.4]
* 110974480: mothers against decapentaplegic homolog 4-like isoform X1 [K04501]
* 110975164: mothers against decapentaplegic homolog 3-like isoform X1 [K23605]
* map3k7 (110983312): mitogen-activated protein kinase kinase kinase 7-like isoform X1 [K04427; EC 2.7.11.25]
* nlk (110980669): serine/threonine-protein kinase NLK-like isoform X1 [K04468; EC 2.7.11.24]
* 110980035: myc protein-like isoform X1 [K04377]
* 110977802: transcription factor AP-1-like [K04448]
* 110991230: G1/S-specific cyclin-D2-like [K10151]
* 110977089: peroxisome proliferator-activated receptor delta-like [K04504]
* psen1 (110978398): presenilin-1-like isoform X1 [K04505; EC 3.4.23.-]
* 110977700: cAMP-dependent protein kinase catalytic subunit alpha-like isoform X1 [K04345; EC 2.7.11.11]
* siah1 (110978437): E3 ubiquitin-protein ligase SIAH1-like [K04506; EC 2.3.2.27]
* 110976414: calcyclin-binding protein-like [K04507]
* skp1 (110980531): S-phase kinase-associated protein 1-like isoform X1 [K03094]
* 110977957: F-box-like/WD repeat-containing protein TBL1XR1 [K04508]
* 110983423: F-box/WD repeat-containing protein 11-like [K03362]
* cul1 (110975971): cullin-1-like isoform X1 [K03347]
* 110984414: E3 ubiquitin-protein ligase RBX1 [K03868; EC 2.3.2.32]
* 110984957: vang-like protein 2-B [K04510]
* 110974185: prickle-like protein 3 isoform X1 [K04511]
* 110986495: inversin-like isoform X1 [K19626]
* 110984619: ankyrin repeat domain-containing protein 6-like isoform X1 [K21435]
* LOC110982891 (110982891): disheveled-associated activator of morphogenesis 1-A-like isoform X1 [K04512]
* 110974181: ras-like GTP-binding protein RHO [K04513]
* 110985687: rho-associated protein kinase 2-like isoform X1 [K17388; EC 2.7.11.39]
* 110979701: ras-related C3 botulinum toxin substrate 1 [K04392]
* 110979724: ras-related C3 botulinum toxin substrate 1-like [K04392]
* 110981674: ras-related protein ced-10-like isoform X1 [K04392]
* LOC110979079 (110979079): stress-activated protein kinase JNK-like [K04440; EC 2.7.11.24]
* LOC110987221 (110987221): inactive tyrosine-protein kinase transmembrane receptor ROR1-like isoform X1 [K05122; EC 2.7.10.1]
* ryk (110977905): tyrosine-protein kinase RYK-like isoform X1 [K05128; EC 2.7.10.1]
* plcb4 (110979223): 1-phosphatidylinositol 4,5-bisphosphate phosphodiesterase beta-4-like isoform X1 [K05858; EC 3.1.4.11]
* 110979269: 1-phosphatidylinositol 4,5-bisphosphate phosphodiesterase beta-1-like isoform X1 [K05858; EC 3.1.4.11]
* 110977564: calcium/calmodulin-dependent protein kinase type II delta chain-like [K04515; EC 2.7.11.17]
* 110980404: serine/threonine-protein phosphatase 2B catalytic subunit alpha isoform-like isoform X1 [K04348; EC 3.1.3.16]
* 110974414: calcium and integrin-binding family member 3-like [K06268]
* ppp3r1 (110986313): calcineurin subunit
